Pag.A17G000973.9.v3.1
Organism: Populus alba x Populus glandulosa

Ligands in cell-cell communication lists:
- Pag.A09G000466.1.v3.1: listed by PlantPhoneDB; from orthologs
- Pag.B09G000455.1.v3.1: listed by PlantPhoneDB; from orthologs